# Clade-specific metabolism > Brassicaceae > glucosinolate biosynthesis > methylthioalkylmalate isomerase heterodimer > large subunit

Organism: Schrenkiella parvula
Source: MapMan bin assignment (PLAZA 5.0)

Genes assigned to this bin (1):
- Sp7g10990

Identifier: 30.1.1.3.1
Parent bin: Clade-specific metabolism > Brassicaceae > glucosinolate biosynthesis > methylthioalkylmalate isomerase heterodimer
